Organism: Zosterops borbonicus. Proteins placed by automatic annotation (unreviewed entries).

Member: dihydropyrimidine dehydrogenase (NADP(+)) (EC 1.3.1.2). Genes: HGM15179_005355 (A0A8K1GPL2)
  5,6-dihydrothymine + NADP(+) = thymine + NADPH + H(+) [RHEA:58284]
  5,6-dihydrouracil + NADP(+) = uracil + NADPH + H(+) [RHEA:18093]

Pathway: beta-alanine biosynthesis (amino-acid biosynthesis) in Zosterops borbonicus.
